A KEGG organism pathway
Organism: Helicobacter bilis (Prokaryotes > Bacteria > Campylobacterota > Helicobacter)
Derived from the reference map by orthology, which does not show that the pathway is active here.

[Reactions]
- L-Alanine <=> D-Alanine (R00401, EC 5.1.1.1). Catalysed by alanine racemase: XJ32_08865.
- D-Alanine => D-Alanyl-D-alanine. ATP + 2 D-Alanine <=> ADP + Orthophosphate + D-Alanyl-D-alanine (R01150, EC 6.3.2.4). Catalysed by D-alanine-D-alanine ligase: XJ32_04495.
- D-Glutamine => D-Glutamate. D-Glutamine + H2O <=> D-Glutamate + Ammonia (R01579, EC 3.5.1.2). Catalysed by phosphoribosylformylglycinamidine synthase subunit PurQ / glutaminase: XJ32_04970.
- D-Glutamate => UDP-N-acetylmuramoyl-L-alanyl-D-glutamate. ATP + UDP-N-acetylmuramoyl-L-alanine + D-Glutamate <=> ADP + Orthophosphate + UDP-N-acetylmuramoyl-L-alanyl-D-glutamate (R02783, EC 6.3.2.9). Catalysed by UDP-N-acetylmuramoylalanine--D-glutamate ligase: XJ32_08645.
- L-Glutamate <=> D-Glutamate (R00260, EC 5.1.1.3). Catalysed by glutamate racemase: XJ32_08380.
- LL-2,6-Diaminoheptanedioate <=> meso-2,6-Diaminoheptanedioate (R02735, EC 5.1.1.7). Catalysed by diaminopimelate epimerase: XJ32_10120.
- meso-2,6-Diaminoheptanedioate => L-Lysine. meso-2,6-Diaminoheptanedioate <=> L-Lysine + CO2 (R00451, EC 4.1.1.20). Catalysed by diaminopimelate decarboxylase: XJ32_03265.

The pathway described above: D-Amino acid metabolism - Helicobacter bilis
KEGG pathway hbl00470
Class: Metabolism > Metabolism of other amino acids
